Organism: Pan troglodytes

Receptors in cell-cell communication lists:
TACR1: listed by ConnectomeDB2025; inferred from the human pair; PMID 11786503
TACR2: listed by ConnectomeDB2025; inferred from the human pair; PMID 11786503
TACR3: listed by ConnectomeDB2025; inferred from the human pair; PMID 11786503

Ligand: TAC4